UDP-N-acetyl-alpha-D-glucosamine biosynthesis in Paenibacillus monticola

Class: Nucleotide-sugar biosynthesis. Proteins placed by automatic annotation (unreviewed entries).

Sub-pathway: UDP-N-acetyl-alpha-D-glucosamine from N-acetyl-alpha-D-glucosamine 1-phosphate
Step 1 of 1: UDP-N-acetylglucosamine diphosphorylase (EC 2.7.7.23); glucosamine-1-phosphate N-acetyltransferase (EC 2.3.1.157). Genes: glmU (GJB61_30245, A0A7X2HBY2)
  N-acetyl-alpha-D-glucosamine 1-phosphate + UTP + H(+) = UDP-N-acetyl-alpha-D-glucosamine + diphosphate [RHEA:13509]
  alpha-D-glucosamine 1-phosphate + acetyl-CoA = N-acetyl-alpha-D-glucosamine 1-phosphate + CoA + H(+) [RHEA:13725]
